Organism: Thalassobaculum litoreum DSM 18839. Proteins placed by automatic annotation (unreviewed entries).

Sub-pathway: 2-hydroxy-3-oxosuccinate from L-tartrate
Step 1 of 1: tartrate dehydrogenase (EC 1.1.1.93); tartrate decarboxylase (EC 4.1.1.73); D-malate dehydrogenase (decarboxylating) (EC 1.1.1.83). Genes: SAMN05660686_03707 (A0A8G2BKF0)
  (2R,3S)-tartrate + NAD(+) = 2-hydroxy-3-oxosuccinate + NADH + H(+) [RHEA:16457]
  tartrate + NAD(+) = 2-hydroxy-3-oxosuccinate + NADH + H(+) [RHEA:18853]
  (2R,3R)-tartrate + H(+) = (R)-glycerate + CO2 [RHEA:13317]
  (R)-malate + NAD(+) = pyruvate + CO2 + NADH [RHEA:18365]
  (2R,3R)-tartrate + NAD(+) = 2-hydroxy-3-oxosuccinate + NADH + H(+) [RHEA:15209]
Step 1 of 1: tartrate dehydrogenase (EC 1.1.1.93); D-malate dehydrogenase (decarboxylating) (EC 1.1.1.83); tartrate decarboxylase (EC 4.1.1.73). Genes: SAMN05660686_00985 (A0A8G2EVK0)
  tartrate + NAD(+) = 2-hydroxy-3-oxosuccinate + NADH + H(+) [RHEA:18853]
  (2R,3S)-tartrate + NAD(+) = 2-hydroxy-3-oxosuccinate + NADH + H(+) [RHEA:16457]
  (2R,3R)-tartrate + NAD(+) = 2-hydroxy-3-oxosuccinate + NADH + H(+) [RHEA:15209]
  (R)-malate + NAD(+) = pyruvate + CO2 + NADH [RHEA:18365]
  (2R,3R)-tartrate + H(+) = (R)-glycerate + CO2 [RHEA:13317]

Pathway: tartrate degradation (carbohydrate acid metabolism) in Thalassobaculum litoreum DSM 18839.
